Biotin biosynthesis in Pyrinomonas methylaliphatogenes

Class: Cofactor biosynthesis. Proteins placed by automatic annotation (unreviewed entries).

Sub-pathway: 7,8-diaminononanoate from 8-amino-7-oxononanoate (SAM route)
Step 1 of 1: adenosylmethionine--8-amino-7-oxononanoate transaminase (EC 2.6.1.62). Genes: bioA (PYK22_01902, A0A0B6X013)
  (8S)-8-amino-7-oxononanoate + S-adenosyl-L-methionine = S-adenosyl-4-methylsulfanyl-2-oxobutanoate + (7R,8S)-7,8-diammoniononanoate [RHEA:16861]

Sub-pathway: biotin from 7,8-diaminononanoate
Step 1 of 2: dethiobiotin synthase (EC 6.3.3.3). Genes: bioD (PYK22_01896, A0A0B6WX73)
  (7R,8S)-7,8-diammoniononanoate + CO2 + ATP = (4R,5S)-dethiobiotin + ADP + phosphate + 3 H(+) [RHEA:15805]
  (7R,8S)-8-amino-7-(carboxyamino)nonanoate + ATP = (4R,5S)-dethiobiotin + ADP + phosphate + H(+) [RHEA:63684]
Step 2 of 2: biotin synthase (EC 2.8.1.6). Genes: bioB (PYK22_01907, A0A0B6X021)
  (4R,5S)-dethiobiotin + (sulfur carrier)-SH + 2 reduced [2Fe-2S]-[ferredoxin] + 2 S-adenosyl-L-methionine = (sulfur carrier)-H + biotin + 2 5'-deoxyadenosine + 2 L-methionine + 2 oxidized [2Fe-2S]-[ferredoxin] [RHEA:22060]

Not placed at a step:
Member: 8-amino-7-oxononanoate synthase (EC 2.3.1.47). Genes: PYK22_01904 (A0A0B6WXR4)
  6-carboxyhexanoyl-[ACP] + L-alanine + H(+) = (8S)-8-amino-7-oxononanoate + holo-[ACP] + CO2 [RHEA:42288]
